Organism: Sinorhizobium saheli. Proteins placed by automatic annotation (unreviewed entries).

Member: 6-carboxytetrahydropterin synthase (EC 4.1.2.50). Genes: ATB98_22040 (A0A178YIP8)
  7,8-dihydroneopterin 3'-triphosphate + H2O = 6-carboxy-5,6,7,8-tetrahydropterin + triphosphate + acetaldehyde + 2 H(+) [RHEA:27966]
Member: 7-carboxy-7-deazaguanine synthase (EC 4.3.99.3). Genes: queE (ATB98_22045, A0A178YIF3)
  6-carboxy-5,6,7,8-tetrahydropterin + H(+) = 7-carboxy-7-carbaguanine + NH4(+) [RHEA:27974]
Member: 7-cyano-7-deazaguanine synthase (EC 6.3.4.20). Genes: queC (ATB98_22035, A0A178YJ59)
  7-carboxy-7-carbaguanine + NH4(+) + 2 ATP = 7-cyano-7-carbaguanine + 2 AMP + 2 diphosphate + 2 H(+) [RHEA:27982]

Pathway: 7-cyano-7-deazaguanine biosynthesis (purine metabolism) in Sinorhizobium saheli.
